Organism: Lotus japonicus
Source: MapMan bin assignment (MapMan store resource 543)

Genes assigned to this bin (2):
- lotjagi6g1v0250500_lc
- lotjagi6g1v0281200

MapMan bin: Cell division > cell cycle organisation > chromatin condensation > condensin I/II complex > condensin-II-specific components > component CAP-D2B
Identifier: 13.2.2.1.4.1
Parent bin: Cell division > cell cycle organisation > chromatin condensation > condensin I/II complex > condensin-II-specific components
